Gut microbiome atlas model msp_0783: Fatty acid biosynthesis
Organism: unclassified Clostridiales 4 (metagenomic species pangenome msp_0783)
29 reactions.
The model file names no subsystems; reactions are grouped by the subsystem or pathway that their identifiers have in BiGG, VMH, KEGG or MetaCyc, so a group may be only a fragment of its pathway.

- ATP + Acetyl-CoA + H2CO3 <=> ADP + Phosphate + H+ + Malonyl-CoA in the cytosol. Acetyl-CoA:carbon-dioxide ligase (ADP-forming) (EC 6.4.1.2), no gene assigned.
- Malonyl-CoA + ACP <=> CoA + Malonyl-acyl-carrierprotein- in the cytosol. malonyl-ACP:[acyl-carrier-protein] transferase (EC 2.3.1.0, 2.3.1.39, 2.3.1.85, 2.3.1.86), no gene assigned.
- H+ + Octanoyl-ACP + Malonyl-acyl-carrierprotein- => CO2 + 3-oxodecanoyl-acp + ACP in the cytosol. Octanoyl-[acyl-carrier protein]:malonyl-[acyl-carrier-protein] (EC 2.3.1.41, 2.3.1.85, 2.3.1.86, 2.3.1.179, 2.3.1.180), no gene assigned.
- NADPH + H+ + 3-oxodecanoyl-acp => NADP + (R)-3-Hydroxydecanoyl-[acyl-carrier protein] in the cytosol. (3R)-3-Hydroxydecanoyl-[acyl-carrier-protein]:NADP+ oxidoreductase (EC 1.1.1.100, 2.3.1.85, 2.3.1.86), no gene assigned.
- (R)-3-Hydroxydecanoyl-[acyl-carrier protein] <=> H2O + (2E)-Decenoyl-[acp] in the cytosol. (3R)-3-Hydroxybutanoyl-[acyl-carrier-protein] hydro-lyase (EC 2.3.1.85, 2.3.1.86, 4.2.1.58, 4.2.1.60, 4.2.1.61), no gene assigned.
- H+ + Myristoyl-ACP + Malonyl-acyl-carrierprotein- => CO2 + 3-oxohexadecanoyl-acp + ACP in the cytosol. Tetradecanoyl-[acyl-carrier protein]:malonyl-[acyl-carrier-protein] (EC 2.3.1.41, 2.3.1.85, 2.3.1.86, 2.3.1.179, 2.3.1.180), no gene assigned.
- NADPH + H+ + 3-oxohexadecanoyl-acp => NADP + R-3-hydroxypalmitoyl-acyl-carrierprotein- in the cytosol. (3R)-3-Hydroxypalmitoyl-[acyl-carrier-protein]:NADP+ oxidoreductase (EC 1.1.1.100, 2.3.1.85, 2.3.1.86), no gene assigned.
- R-3-hydroxypalmitoyl-acyl-carrierprotein- <=> H2O + (2E)-Hexadecenoyl-[acp] in the cytosol. (3R)-3-Hydroxypalmitoyl-[acyl-carrier-protein] hydro-lyase (EC 2.3.1.85, 2.3.1.86, 4.2.1.61), no gene assigned.
- H+ + Dodecanoyl-ACP + Malonyl-acyl-carrierprotein- => CO2 + 3-oxotetradecanoyl-acp + ACP in the cytosol. dodecanoyl-[acyl-carrier-protein]:malonyl-[acyl-carrier-protein] (EC 2.3.1.41, 2.3.1.85, 2.3.1.86, 2.3.1.179, 2.3.1.180), no gene assigned.
- NADPH + H+ + 3-oxotetradecanoyl-acp => NADP + HMA in the cytosol. (3R)-3-Hydroxytetradecanoyl-[acyl-carrier-protein]:NADP+ (EC 1.1.1.100, 2.3.1.85, 2.3.1.86), no gene assigned.
- HMA <=> H2O + (2E)-Tetradecenoyl-[acp] in the cytosol. (3R)-3-Hydroxypalmitoyl-[acyl-carrier-protein] hydro-lyase (EC 2.3.1.85, 2.3.1.86, 4.2.1.61), no gene assigned.
- H+ + Butyryl-ACP + Malonyl-acyl-carrierprotein- => CO2 + 3-Oxohexanoyl-[acp] + ACP in the cytosol. butyryl-[acyl-carrier protein]:malonyl-[acyl-carrier-protein] (EC 2.3.1.41, 2.3.1.85, 2.3.1.86, 2.3.1.179, 2.3.1.180), no gene assigned.
- NADPH + H+ + 3-Oxohexanoyl-[acp] => NADP + D-3-Hydroxyhexanoyl-[acp] in the cytosol. (3R)-3-Hydroxyhexanoyl-[acyl-carrier-protein]:NADP+ oxidoreductase (EC 1.1.1.100, 2.3.1.85, 2.3.1.86), no gene assigned.
- D-3-Hydroxyhexanoyl-[acp] <=> H2O + (2E)-Hexenoyl-[acp] in the cytosol. (3R)-3-Hydroxybutanoyl-[acyl-carrier-protein] hydro-lyase (EC 2.3.1.85, 2.3.1.86, 4.2.1.58), no gene assigned.
- H+ + Malonyl-acyl-carrierprotein- + Acetyl-ACP => CO2 + Acetoacetyl-ACP + ACP in the cytosol. Acyl-[acyl-carrier-protein]:malonyl-[acyl-carrier-protein] (EC 2.3.1.41, 2.3.1.85, 2.3.1.86, 2.3.1.179, 2.3.1.180), no gene assigned.
- NADP + (R)-3-Hydroxybutanoyl-[acyl-carrier protein] <=> NADPH + H+ + Acetoacetyl-ACP in the cytosol. (3R)-3-Hydroxybutanoyl-[acyl-carrier protein]:NADP+ oxidoreductase (EC 1.1.1.100, 2.3.1.85, 2.3.1.86), no gene assigned.
- H+ + Decanoyl-ACP + Malonyl-acyl-carrierprotein- => CO2 + 3-oxododecanoyl-acp + ACP in the cytosol. Decanoyl-[acyl-carrier protein]:malonyl-[acyl-carrier-protein] (EC 2.3.1.41, 2.3.1.85, 2.3.1.86, 2.3.1.179, 2.3.1.180), no gene assigned.
- NADPH + H+ + 3-oxododecanoyl-acp => NADP + D-3-Hydroxydodecanoyl-[acp] in the cytosol. (3R)-3-Hydroxydodecanoyl-[acyl-carrier-protein]:NADP+ oxidoreductase (EC 1.1.1.100, 2.3.1.85, 2.3.1.86), no gene assigned.
- D-3-Hydroxydodecanoyl-[acp] <=> H2O + (2E)-Dodecenoyl-[acp] in the cytosol. (3R)-3-Hydroxybutanoyl-[acyl-carrier-protein] hydro-lyase (EC 2.3.1.85, 2.3.1.86, 4.2.1.58, 4.2.1.60, 4.2.1.61), no gene assigned.
- H+ + Hexanoyl-ACP + Malonyl-acyl-carrierprotein- => CO2 + 3-oxooctanoyl-acp + ACP in the cytosol. hexanoyl-[acyl-carrier protein]:malonyl-[acyl-carrier-protein] (EC 2.3.1.41, 2.3.1.85, 2.3.1.86, 2.3.1.179, 2.3.1.180), no gene assigned.
- NADPH + H+ + 3-oxooctanoyl-acp => NADP + (R)-3-Hydroxyoctanoyl-[acyl-carrier protein] in the cytosol. (3R)-3-Hydroxyoctanoyl-[acyl-carrier-protein]:NADP+ oxidoreductase (EC 1.1.1.100, 2.3.1.85, 2.3.1.86), no gene assigned.
- (R)-3-Hydroxyoctanoyl-[acyl-carrier protein] <=> H2O + (2E)-Octenoyl-[acp] in the cytosol. (3R)-3-Hydroxybutanoyl-[acyl-carrier-protein] hydro-lyase (EC 2.3.1.85, 2.3.1.86, 4.2.1.58, 4.2.1.59, 4.2.1.61), no gene assigned.
- ATP + CoA + H+ + Palmitate => PPi + AMP + Palmitoyl-CoA in the cytosol. Palmitate:CoA ligase (AMP-forming) (EC 6.2.1.3), no gene assigned.
- (R)-3-Hydroxybutanoyl-[acyl-carrier protein] <=> H2O + But-2-enoyl-[acyl-carrier protein] in the cytosol. (3R)-3-Hydroxybutanoyl-[acyl-carrier-protein] hydro-lyase (EC 4.2.1.58), no gene assigned.
- H2O + Dodecanoyl-ACP => H+ + ddca + ACP in the cytosol. Dodecanoyl-[acyl-carrier-protein] hydrolase (EC 3.1.2.21, 3.1.2.14), no gene assigned.
- NADPH + H+ + 3-Oxostearoyl-[acp] => NADP + 3-Hydroxystearoyl-[acp] in the cytosol. 3oxoacyl-acp reductase (c18:0) (EC 1.1.1.100), no gene assigned.
- H2O + (2E)-Octadecenoyl-[acp] => 3-Hydroxystearoyl-[acp] in the cytosol. 3hydroxyacyl-acp dehydratase (c18:0) (EC 4.2.1.-), no gene assigned.
- H2O + Decanoyl-ACP => H+ + Decanoate + ACP in the cytosol. fatty-acyl-ACP hydrolase (EC 3.1.2.14, 3.1.2.-), no gene assigned.
- H2O + Octanoyl-ACP => H+ + octanoate + ACP in the cytosol. fatty-acyl-ACP hydrolase (EC 3.1.2.14, 3.1.2.-), no gene assigned.